Fusobacterium vincentii KCOM2880
================================

Carbohydrate-active enzymes of this genome, by CAZy family (locus or protein name [GenBank protein]).
Taxonomy ID: 155615
Lineage: cellular organisms; Bacteria; Fusobacteriati; Fusobacteriota; Fusobacteriia; Fusobacteriales; Fusobacteriaceae; Fusobacterium
Glycoside Hydrolases (GH) in 6 proteins; GlycosylTransferases (GT) in 26 proteins; Carbohydrate Esterases (CE) in 3 proteins; Carbohydrate-Binding Modules (CBM) in 3 proteins

GH73 (1): LDK01_01500 [XTB59608.1]
GH77 (1): LDK01_04585 (MalQ) [XTB60195.1]
GH191 (2): LDK01_06940 [XTB58845.1]; LDK01_03245 [XTB60223.1]
GT2 (4): LDK01_05655 [XTB58599.1]; LDK01_03425 [XTB59970.1]; LDK01_01705 [XTB59649.1]; LDK01_00990 [XTB59510.1]
GT4 (4): LDK01_06405 [XTB58740.1]; LDK01_06410 [XTB58741.1]; LDK01_06955 (PelF) [XTB58848.1]; LDK01_00995 [XTB59511.1]
GT4+CE4 (1): LDK01_06905 [XTB58838.1]
GT5 (1): LDK01_04560 [XTB60191.1]
GT9 (5): LDK01_06425 [XTB58744.1]; LDK01_05175 [XTB58506.1]; LDK01_03435 [XTB59972.1]; LDK01_03445 [XTB59974.1]; LDK01_03430 [XTB59971.1]
GT19 (1): LDK01_03620 (LpxB) [XTB60008.1]
GT28 (1): LDK01_07740 (MurG) [XTB58996.1]
GT30 (1): LDK01_01405 (TrmB) [XTB59589.1]
GT35 (1): LDK01_04580 [XTB60229.1]
GT51 (2): LDK01_03355 [XTB59956.1]; LDK01_03555 (PbpC) [XTB59995.1]
GT104 (1): LDK01_03955 (EarP) [XTB60073.1]
GT119 (2): LDK01_09445 [XTB59286.1]; LDK01_05325 (RodA) [XTB58536.1]
GT121 (1): LDK01_06400 [XTB58739.1]
GT122 (1): LDK01_01000 [XTB60214.1]
CE9 (1): LDK01_05790 (NagA) [XTB58625.1]
CE11 (1): LDK01_03600 (LpxC) [XTB60004.1]
CBM48+GH13 (2): LDK01_04575 (GlgB) [XTB60194.1]; LDK01_04350 [XTB60149.1]
CBM50+CBM50 (1): LDK01_03155 [XTB59919.1]